Organism: Mola mola. Proteins placed by automatic annotation (unreviewed entries).

Sub-pathway: 5-aminolevulinate from glycine
Step 1 of 1: 5-aminolevulinate synthase (EC 2.3.1.37). Genes: ENSMMOG00000010423.1 (A0A3Q3WMG9), ENSMMOG00000013951.1 (A0A3Q3X085), ENSMMOG00000017299.1 (A0A3Q3X3X7)
  succinyl-CoA + glycine + H(+) = 5-aminolevulinate + CO2 + CoA [RHEA:12921]

Sub-pathway: coproporphyrinogen-III from 5-aminolevulinate
Step 1 of 4: porphobilinogen synthase (EC 4.2.1.24). Genes: ENSMMOG00000011951.1 (A0A3Q3WER1)
  2 5-aminolevulinate = porphobilinogen + 2 H2O + H(+) [RHEA:24064]
Step 3 of 4: uroporphyrinogen-III synthase (EC 4.2.1.75). Genes: ENSMMOG00000013720.1 (A0A3Q3WSA7)
  hydroxymethylbilane = uroporphyrinogen III + H2O [RHEA:18965]
Step 4 of 4: uroporphyrinogen decarboxylase (EC 4.1.1.37). Genes: ENSMMOG00000020885.1 (A0A3Q3X969)
  uroporphyrinogen III + 4 H(+) = coproporphyrinogen III + 4 CO2 [RHEA:19865]
  uroporphyrinogen I + 4 H(+) = coproporphyrinogen I + 4 CO2 [RHEA:31239]

Sub-pathway: protoporphyrinogen-IX from coproporphyrinogen-III (O2 route)
Step 1 of 1: coproporphyrinogen oxidase (EC 1.3.3.3). Genes: ENSMMOG00000019588.1 (A0A3Q4BVC8)
  coproporphyrinogen III + O2 + 2 H(+) = protoporphyrinogen IX + 2 CO2 + 2 H2O [RHEA:18257]

Sub-pathway: protoporphyrin-IX from protoporphyrinogen-IX
Step 1 of 1: protoporphyrinogen oxidase (EC 1.3.3.4). Genes: ENSMMOG00000006527.1 (A0A3Q3VYM4)
  protoporphyrinogen IX + 3 O2 = protoporphyrin IX + 3 H2O2 [RHEA:25576]

Not placed at a step:
Other members. Genes: ENSMMOG00000019320.1 (A0A3Q3XB54)

Pathway: protoporphyrin-IX biosynthesis (porphyrin-containing compound metabolism) in Mola mola.
